Organism: Paramixta manurensis. Proteins placed by automatic annotation (unreviewed entries).

Sub-pathway: S-methyl-5-thio-alpha-D-ribose 1-phosphate from S-methyl-5'-thioadenosine (hydrolase route)
Step 1 of 2: adenosylhomocysteine nucleosidase (EC 3.2.2.9); methylthioadenosine nucleosidase (EC 3.2.2.16). Genes: mtnN (PMPD1_0938, A0A6M8UBS5)
  S-methyl-5'-thioadenosine + H2O = 5-(methylsulfanyl)-D-ribose + adenine [RHEA:13617]
  S-adenosyl-L-homocysteine + H2O = S-(5-deoxy-D-ribos-5-yl)-L-homocysteine + adenine [RHEA:17805]
  5'-deoxyadenosine + H2O = 5-deoxy-D-ribose + adenine [RHEA:29859]

Pathway: L-methionine biosynthesis via salvage pathway (amino-acid biosynthesis) in Paramixta manurensis.
